Organism: Fusarium sporotrichioides. Proteins placed by automatic annotation (unreviewed entries).

Other members. Genes: FSPOR_2545 (A0A395SK47)

Pathway: IMP biosynthesis via salvage pathway (purine metabolism) in Fusarium sporotrichioides.
